Path2Models BMID000000141074: Synthesis and degradation of ketone bodies
Organism: Ornithorhynchus anatinus
5 reactions and 8 genes.
The model assigns no subsystems; reactions are grouped by the KEGG pathway of their KEGG reaction, so a group may be only a fragment of its pathway. Arrows are two-way because the pipeline did not curate directions.

- (R)-3-hydroxybutanoate + NAD(+) ⇌ H(+) + NADH(2-) + acetoacetate in the intracellular. (R)-3-Hydroxybutanoate:NAD+ oxidoreductase (EC 1.1.1.30), encoded by BDH2 or BDH1. KEGG R01361.
- acetoacetate + acetyl-CoA(4-) ⇌ (3S)-3-hydroxy-3-methylglutaryl-CoA(5-) in the intracellular. (S)-3-hydroxy-3-methylglutaryl-CoA acetoacetate-lyase (acetyl-CoA-forming) (EC 4.1.3.4), encoded by HMGCL. KEGG R01360.
- H(+) + CoA + (3S)-3-hydroxy-3-methylglutaryl-CoA(5-) ⇌ acetoacetyl-CoA(4-) + H2O + acetyl-CoA(4-) in the intracellular. acetyl-CoA:acetoacetyl-CoA C-acetyltransferase (thioester-hydrolysing, carboxymethyl-forming) (EC 2.3.3.10, 4.1.3.5), encoded by HMGCS1 or HMGCS2. KEGG R01978.
- CoA + acetoacetyl-CoA(4-) ⇌ 2 acetyl-CoA(4-) in the intracellular. Acetyl-CoA:acetyl-CoA C-acetyltransferase (EC 2.3.1.16, 2.3.1.9), encoded by ACAT1 or ACAT2. KEGG R00238.
- acetoacetate + succinyl-CoA(5-) ⇌ acetoacetyl-CoA(4-) + succinate(2-) in the intracellular. succinyl-CoA:acetoacetate CoA-transferase (EC 2.8.3.5), encoded by OXCT1. KEGG R00410.

Genes: ACAT1, ACAT2, HMGCS1, HMGCS2, HMGCL, BDH2, BDH1, OXCT1